Organism: Oryza meyeriana var. granulata

Inferred computationally, by protein orthology, from the curated rice pathway; names of forms and residue numbers follow that pathway's proteins.

Steps in order:

Reaction 1: Aromatic-L-amino-acid decarboxylase
Reaction: L-Trp -> CO2 + tryptamine
Location: cytosol
Catalyst: Homologues of Tryptophan decarboxylase (LOC_OS08G04560.1), aromatic-L-amino-acid decarboxylase activity (EC 4.1.1.28)
Where:
  L-Trp = L-tryptophan zwitterion
  Homologues of Tryptophan decarboxylase (LOC_OS08G04560.1) = any of GrLcomp103546_c0_seq15, GrLcomp103546_c0_seq9, GrLcomp103546_c0_seq1, GrLcomp103546_c0_seq5, GrLcomp102633_c0_seq1, GrLcomp103546_c0_seq8, GrLcomp103546_c0_seq4, GrLcomp103546_c0_seq7, GrLcomp102633_c0_seq4, GrLcomp103546_c0_seq3, GrLcomp103546_c0_seq10, GrLcomp103546_c0_seq11, GrLcomp103546_c0_seq12, GrLcomp102633_c0_seq2, GrLcomp103546_c0_seq16, GrLcomp103546_c0_seq6, GrLcomp102633_c0_seq3, GrLcomp103546_c0_seq2
Next: step 2
Leads on, in another pathway, to: tryptamine+O2+NADPH->N-hydroxyl-tryptamine+H2O+NADP+; tryptamine+NAD(P)H+H++O2->serotonin+NAD(P)++H2

Reaction 2: Strictosidine synthase
Reaction: tryptamine + secologanin -> strictosidine + H2O
Location: cytosol
Catalyst: strictosidine synthase, strictosidine synthase activity (EC 3.5.99.13)
Where:
  strictosidine = 3alpha(S)-strictosidine
  strictosidine synthase = any of Homologues of strictosidine synthase (LOC_OS11G04660.1), Homologues of strictosidine synthase (LOC_OS09G20700.1), Homologues of strictosidine synthase (LOC_OS07G42250.1)
  Homologues of strictosidine synthase (LOC_OS11G04660.1) = any of GrLcomp106479_c0_seq1, GrLcomp105823_c0_seq1, GrLcomp106479_c0_seq2
  Homologues of strictosidine synthase (LOC_OS09G20700.1) = any of GrLcomp80678_c0_seq1, GrLcomp91381_c0_seq1
  Homologues of strictosidine synthase (LOC_OS07G42250.1) = any of GrLcomp89783_c0_seq5, GrLcomp91185_c0_seq14, GrLcomp91185_c0_seq7, GrLcomp91185_c0_seq8, GrLcomp89783_c0_seq4, GrLcomp89783_c0_seq3, GrLcomp91185_c0_seq10, GrLcomp91185_c0_seq3, GrLcomp91185_c0_seq2, GrLcomp91185_c0_seq1, GrLcomp91185_c0_seq13, GrLcomp91185_c0_seq6, GrLcomp47200_c0_seq1, GrLcomp91185_c0_seq11, GrLcomp91185_c0_seq4, GrLcomp89783_c0_seq1, GrLcomp89783_c0_seq6, GrLcomp89783_c0_seq2, GrLcomp91185_c0_seq9

Genes (42): GrLcomp102633_c0_seq1, GrLcomp102633_c0_seq2, GrLcomp102633_c0_seq3, GrLcomp102633_c0_seq4, GrLcomp103546_c0_seq1, GrLcomp103546_c0_seq10, GrLcomp103546_c0_seq11, GrLcomp103546_c0_seq12, GrLcomp103546_c0_seq15, GrLcomp103546_c0_seq16, GrLcomp103546_c0_seq2, GrLcomp103546_c0_seq3, GrLcomp103546_c0_seq4, GrLcomp103546_c0_seq5, GrLcomp103546_c0_seq6, GrLcomp103546_c0_seq7, GrLcomp103546_c0_seq8, GrLcomp103546_c0_seq9, GrLcomp105823_c0_seq1, GrLcomp106479_c0_seq1, GrLcomp106479_c0_seq2, GrLcomp47200_c0_seq1, GrLcomp80678_c0_seq1, GrLcomp89783_c0_seq1, GrLcomp89783_c0_seq2, GrLcomp89783_c0_seq3, GrLcomp89783_c0_seq4, GrLcomp89783_c0_seq5, GrLcomp89783_c0_seq6, GrLcomp91185_c0_seq1, GrLcomp91185_c0_seq10, GrLcomp91185_c0_seq11, GrLcomp91185_c0_seq13, GrLcomp91185_c0_seq14, GrLcomp91185_c0_seq2, GrLcomp91185_c0_seq3, GrLcomp91185_c0_seq4, GrLcomp91185_c0_seq6, GrLcomp91185_c0_seq7, GrLcomp91185_c0_seq8, GrLcomp91185_c0_seq9, GrLcomp91381_c0_seq1

These steps make up the pathway: Secologanin and strictosidine biosynthesis
Plant Reactome R-OGR-1119438; GO: terpenoid biosynthetic process (GO:0016114)

Parent pathway: Secondary metabolism